# Shigellosis - Serratia ureilytica
KEGG pathway suri05131
Organism: Serratia ureilytica (Prokaryotes > Bacteria > Enterobacteria > Serratia)
Derived from the reference map by orthology, which does not show that the pathway is active here.
Class: Human Diseases > Infectious disease: bacterial

Genes:
J0X03_09290: flagellin FliC [K02406]
J0X03_04080: fimbrial protein [K07345]
J0X03_08315: fimbrial protein [K07345]
J0X03_08330: type 1 fimbrial protein [K07345]
J0X03_13970: type 1 fimbrial protein [K07345]
J0X03_14935: type 1 fimbrial protein [K07345]
J0X03_16220: type 1 fimbrial protein [K07345]
